# RNA processing > organelle machinery > RNA modification > C-to-U RNA editing > PPR-type RNA editing factor activities > RNA editing factor (MEF9)

Organism: Pisum sativum
Source: MapMan bin assignment (PLAZA 5.0)

Genes assigned to this bin (1):
- Psat7g095280

Identifier: 16.11.3.3.4.7
Parent bin: RNA processing > organelle machinery > RNA modification > C-to-U RNA editing > PPR-type RNA editing factor activities
